Redox homeostasis > thiol-based redox regulation > thioredoxin activities > H-type thioredoxin
Digitaria exilis, MapMan bin assignment (PLAZA 5.0)

Identifier: 10.4.3.2
Parent bin: Redox homeostasis > thiol-based redox regulation > thioredoxin activities

Genes assigned to this bin (15):
Dexi2B01G0008790, Dexi2A01G0009530, Dexi9A01G0004910, Dexi3A01G0019470, Dexi2B01G0004850, Dexi2A01G0005380, Dexi3A01G0012780, Dexi3A01G0020880, Dexi9B01G0004680, Dexi7B01G0020530, Dexi2A01G0005370, Dexi4A01G0000710, Dexi7A01G0019770, Dexi3B01G0020000, Dexi3B01G0013070
